A KEGG organism pathway
Organism: Maniola jurtina (meadow brown) (Eukaryotes > Animals > Insects > Lepidoptera)
The steps and any description are KEGG's general ones. This genome's genes are matched to them by orthology.

Reactions:
- Ammonia => L-Glutamine. ATP + L-Glutamate + Ammonia <=> ADP + Orthophosphate + L-Glutamine (R00253, EC 6.3.1.2). Catalysed by glutamine synthetase: 123866617, 123879847, 123879854, Gs2 (123880045).
- L-Glutamate <=> Ammonia. L-Glutamate + NAD+ + H2O <=> 2-Oxoglutarate + Ammonia + NADH + H+ (R00243, EC 1.4.1.3). Catalysed by glutamate dehydrogenase (NAD(P)+): Gdh (123868920), 123880352.
- L-Glutamate <=> Ammonia. L-Glutamate + NADP+ + H2O <=> 2-Oxoglutarate + Ammonia + NADPH + H+ (R00248, EC 1.4.1.3). Catalysed by glutamate dehydrogenase (NAD(P)+): Gdh, 123880352.
- L-Glutamine => L-Glutamate. 2 L-Glutamate + NAD+ <=> L-Glutamine + 2-Oxoglutarate + NADH + H+ (R00093, EC 1.4.1.14). Catalysed by glutamate synthase (NADH): Gogat (123866946).
- CO2 => HCO3-. HCO3- + H+ <=> CO2 + H2O (R10092, EC 4.2.1.1). Catalysed by carbonic anhydrase: 123867303, CAH9 (123867655), 123867809, CAH1 (123876693); carbonic anhydrase: CAHbeta (123864814); carbonic anhydrase 4: 123867811, 123868765.

Name of this pathway: Nitrogen metabolism - Maniola jurtina (meadow brown)
KEGG pathway mju00910
Class: Metabolism > Energy metabolism

The biological process of the nitrogen cycle is a complex interplay among different microorganisms catalyzing different reactions, where nitrogen is found in various oxidation states ranging from +5 in nitrate to -3 in ammonia. The core nitrogen cycle involves four reduction pathways and two oxidation pathways. Nitrogen fixation is the process of reducing atmospheric molecular nitrogen to ammonia, a biologically useful reduced form incorporated into amino acids and other vital compounds. The ability of fixing atmospheric nitrogen by the nitrogenase enzyme complex is present in restricted prokaryotes (diazotrophs). The other reduction pathways are assimilatory nitrate reduction and dissimilatory nitrate reduction both for conversion to ammonia, and denitrification. Denitrification is a respiration in which nitrate or nitrite is reduced as a terminal electron acceptor under low oxygen or anoxic conditions, producing gaseous nitrogen compounds (N2, NO and N2O) to the atmosphere. The two oxidation pathways are nitrification and anaerobic ammonium oxidation (anammox). Nitrification is the oxidation of ammonia (NH3) with oxygen into nitrite followed by the oxidation of nitrite into nitrate. The first step is performed by ammonia-oxidizing microorganisms (e.g., Nitrosomonas and Nitrosococcus) and the second step by nitrite-oxidizing microorganisms (e.g., Nitrobacter). Anammox is a biochemical process of oxidizing ammonium (NH4+) into dinitrogen gas (N2) using nitrite as an electron acceptor. It occurs in the anammoxosome, a membrane bound compartment inside the cytoplasm, of anammox bacteria (e.g., Planctomycetes).
